IMP biosynthesis via de novo pathway in Granulicatella balaenopterae

Class: Purine metabolism. Proteins placed by automatic annotation (unreviewed entries).

Sub-pathway: 5-amino-1-(5-phospho-D-ribosyl)imidazole-4-carboxamide from 5-amino-1-(5-phospho-D-ribosyl)imidazole-4-carboxylate
Step 2 of 2: adenylosuccinate lyase (EC 4.3.2.2). Genes: SAMN05421767_11125 (A0A1H9K0L0)
  N(6)-(1,2-dicarboxyethyl)-AMP = fumarate + AMP [RHEA:16853]
  (2S)-2-[5-amino-1-(5-phospho-beta-D-ribosyl)imidazole-4-carboxamido]succinate = 5-amino-1-(5-phospho-beta-D-ribosyl)imidazole-4-carboxamide + fumarate [RHEA:23920]
